A KEGG organism pathway
Organism: Larimichthys crocea (large yellow croaker) (Eukaryotes > Animals > Fishes > other Teleostei)
Derived from the reference map by orthology, which does not show that the pathway is active here.

## Reactions
- (1R,2S)-Naphthalene 1,2-oxide => (1R)-Hydroxy-(2R)-glutathionyl-1,2-dihydronaphthalene. (1R,2S)-Naphthalene 1,2-oxide + Glutathione <=> (1R)-Hydroxy-(2R)-glutathionyl-1,2-dihydronaphthalene (R07002, EC 2.5.1.18). Catalysed by glutathione S-transferase: mgst3b (104919320), 104920428, 104920430, 104920431, mgst2 (104921506), 104927422, gsto1 (104929615), gstt1a (104934872), mgst1.2 (104937933), gsta.1 (104939687), mgst3a (109141734).
- (1R,2S)-Naphthalene 1,2-oxide => 1,2-Dihydronaphthalene-1,2-diol. (1R,2S)-Naphthalene 1,2-oxide + H2O <=> 1,2-Dihydronaphthalene-1,2-diol (R07013, EC 3.3.2.9). Catalysed by microsomal epoxide hydrolase: ephx5 (104918259), ephx1 (104918311).
- 1,2-Dihydronaphthalene-1,2-diol => Naphthalene-1,2-diol. 1,2-Dihydronaphthalene-1,2-diol + NADP+ <=> Naphthalene-1,2-diol + NADPH + H+ (R07015, EC 1.3.1.20). Catalysed by dihydrodiol dehydrogenase / D-xylose 1-dehydrogenase (NADP): dhdh.2 (109139643), 109142654.
- (1S,2R)-Naphthalene 1,2-oxide => (1R)-Glutathionyl-(2R)-hydroxy-1,2-dihydronaphthalene. (1S,2R)-Naphthalene 1,2-oxide + Glutathione <=> (1R)-Glutathionyl-(2R)-hydroxy-1,2-dihydronaphthalene (R07003, EC 2.5.1.18). Catalysed by glutathione S-transferase: mgst3b, 104920428, 104920430, 104920431, mgst2, 104927422, gsto1, gstt1a, mgst1.2, gsta.1, mgst3a.
- (1S,2R)-Naphthalene 1,2-oxide => (1S)-Hydroxy-(2S)-glutathionyl-1,2-dihydronaphthalene. (1S,2R)-Naphthalene 1,2-oxide + Glutathione <=> (1S)-Hydroxy-(2S)-glutathionyl-1,2-dihydronaphthalene (R07004, EC 2.5.1.18). Catalysed by glutathione S-transferase: mgst3b, 104920428, 104920430, 104920431, mgst2, 104927422, gsto1, gstt1a, mgst1.2, gsta.1, mgst3a.
- (1S,2R)-Naphthalene 1,2-oxide => 1,2-Dihydronaphthalene-1,2-diol. (1S,2R)-Naphthalene 1,2-oxide + H2O <=> 1,2-Dihydronaphthalene-1,2-diol (R07014, EC 3.3.2.9). Catalysed by microsomal epoxide hydrolase: ephx5, ephx1.
- 1-Nitronaphthalene-7,8-oxide => 1-Nitro-7-hydroxy-8-glutathionyl-7,8-dihydronaphthalene. 1-Nitronaphthalene-7,8-oxide + Glutathione <=> 1-Nitro-7-hydroxy-8-glutathionyl-7,8-dihydronaphthalene (R07023, EC 2.5.1.18). Catalysed by glutathione S-transferase: mgst3b, 104920428, 104920430, 104920431, mgst2, 104927422, gsto1, gstt1a, mgst1.2, gsta.1, mgst3a.
- 1-Nitronaphthalene-7,8-oxide => 1-Nitro-7-glutathionyl-8-hydroxy-7,8-dihydronaphthalene. 1-Nitronaphthalene-7,8-oxide + Glutathione <=> 1-Nitro-7-glutathionyl-8-hydroxy-7,8-dihydronaphthalene (R07024, EC 2.5.1.18). Catalysed by glutathione S-transferase: mgst3b, 104920428, 104920430, 104920431, mgst2, 104927422, gsto1, gstt1a, mgst1.2, gsta.1, mgst3a.
- 1-Nitronaphthalene-5,6-oxide => 1-Nitro-5-hydroxy-6-glutathionyl-5,6-dihydronaphthalene. 1-Nitronaphthalene-5,6-oxide + Glutathione <=> 1-Nitro-5-hydroxy-6-glutathionyl-5,6-dihydronaphthalene (R07025, EC 2.5.1.18). Catalysed by glutathione S-transferase: mgst3b, 104920428, 104920430, 104920431, mgst2, 104927422, gsto1, gstt1a, mgst1.2, gsta.1, mgst3a.
- 1-Nitronaphthalene-5,6-oxide => 1-Nitro-5-glutathionyl-6-hydroxy-5,6-dihydronaphthalene. 1-Nitronaphthalene-5,6-oxide + Glutathione <=> 1-Nitro-5-glutathionyl-6-hydroxy-5,6-dihydronaphthalene (R07026, EC 2.5.1.18). Catalysed by glutathione S-transferase: mgst3b, 104920428, 104920430, 104920431, mgst2, 104927422, gsto1, gstt1a, mgst1.2, gsta.1, mgst3a.
- 1-Nitronaphthalene-5,6-oxide => 1-Nitro-5,6-dihydroxy-dihydronaphthalene. 1-Nitronaphthalene-5,6-oxide + H2O <=> 1-Nitro-5,6-dihydroxy-dihydronaphthalene (R07027, EC 3.3.2.9). Catalysed by microsomal epoxide hydrolase: ephx5, ephx1.
- Bromobenzene-3,4-oxide => 3,4-Dihydro-3-hydroxy-4-S-glutathionyl bromobenzene. Bromobenzene-3,4-oxide + Glutathione <=> 3,4-Dihydro-3-hydroxy-4-S-glutathionyl bromobenzene (R07069, EC 2.5.1.18). Catalysed by glutathione S-transferase: mgst3b, 104920428, 104920430, 104920431, mgst2, 104927422, gsto1, gstt1a, mgst1.2, gsta.1, mgst3a.
- Bromobenzene-3,4-oxide => Bromobenzene-3,4-dihydrodiol. Bromobenzene-3,4-oxide + H2O <=> Bromobenzene-3,4-dihydrodiol (R07071, EC 3.3.2.9). Catalysed by microsomal epoxide hydrolase: ephx5, ephx1.
- Bromobenzene-2,3-oxide => 2,3-Dihydro-2-S-glutathionyl-3-hydroxy bromobenzene. Bromobenzene-2,3-oxide + Glutathione <=> 2,3-Dihydro-2-S-glutathionyl-3-hydroxy bromobenzene (R07070, EC 2.5.1.18). Catalysed by glutathione S-transferase: mgst3b, 104920428, 104920430, 104920431, mgst2, 104927422, gsto1, gstt1a, mgst1.2, gsta.1, mgst3a.
- Bromobenzene-2,3-oxide => Bromobenzene-2,3-dihydrodiol. Bromobenzene-2,3-oxide + H2O <=> Bromobenzene-2,3-dihydrodiol (R07072, EC 3.3.2.9). Catalysed by microsomal epoxide hydrolase: ephx5, ephx1.
- Benzo[a]pyrene => Benzo[a]pyrene-4,5-oxide + Benzo[a]pyrene-9,10-oxide + Benzo[a]pyrene-7,8-oxide. Benzo[a]pyrene + NADPH + Oxygen + H+ <=> Benzo[a]pyrene-9,10-oxide + NADP+ + H2O (R07079, EC 1.14.14.1). Catalysed by cytochrome P450 family 1 subfamily B1: cyp1b1 (104921916).
- Benzo[a]pyrene-7,8-oxide => Benzo[a]pyrene-7,8-dihydrodiol. Benzo[a]pyrene-7,8-oxide + H2O <=> Benzo[a]pyrene-7,8-dihydrodiol (R07082, EC 3.3.2.9). Catalysed by microsomal epoxide hydrolase: ephx5, ephx1.
- Benzo[a]pyrene-7,8-dihydrodiol => 7,8-Dihydro-7-hydroxy-8-S-glutathionyl-benzo[a]pyrene. Benzo[a]pyrene-7,8-dihydrodiol + Glutathione <=> 7,8-Dihydro-7-hydroxy-8-S-glutathionyl-benzo[a]pyrene + H2O (R07084, EC 2.5.1.18). Catalysed by glutathione S-transferase: mgst3b, 104920428, 104920430, 104920431, mgst2, 104927422, gsto1, gstt1a, mgst1.2, gsta.1, mgst3a.
- Benzo[a]pyrene-7,8-dihydrodiol => Benzo[a]pyrene-7,8-dihydrodiol-9,10-oxide. Benzo[a]pyrene-7,8-dihydrodiol + NADPH + Oxygen + H+ <=> Benzo[a]pyrene-7,8-dihydrodiol-9,10-oxide + NADP+ + H2O (R07085, EC 1.14.14.1). Catalysed by cytochrome P450 family 1 subfamily B1: cyp1b1.
- 9-Hydroxybenzo[a]pyrene => 9-Hydroxybenzo[a]pyrene-4,5-oxide. 9-Hydroxybenzo[a]pyrene + NADPH + Oxygen + H+ <=> 9-Hydroxybenzo[a]pyrene-4,5-oxide + NADP+ + H2O (R07087, EC 1.14.14.1). Catalysed by cytochrome P450 family 1 subfamily B1: cyp1b1.
- Benzo[a]pyrene-4,5-oxide => 4,5-Dihydro-4-hydroxy-5-S-glutathionyl-benzo[a]pyrene. Benzo[a]pyrene-4,5-oxide + Glutathione <=> 4,5-Dihydro-4-hydroxy-5-S-glutathionyl-benzo[a]pyrene (R07083, EC 2.5.1.18). Catalysed by glutathione S-transferase: mgst3b, 104920428, 104920430, 104920431, mgst2, 104927422, gsto1, gstt1a, mgst1.2, gsta.1, mgst3a.
- Benzo[a]pyrene => Benzo[a]pyrene-4,5-oxide + Benzo[a]pyrene-9,10-oxide + Benzo[a]pyrene-7,8-oxide. Benzo[a]pyrene + NADPH + Oxygen + H+ <=> Benzo[a]pyrene-7,8-oxide + NADP+ + H2O (R07080, EC 1.14.14.1). Catalysed by cytochrome P450 family 1 subfamily B1: cyp1b1.
- Benzo[a]pyrene => Benzo[a]pyrene-4,5-oxide + Benzo[a]pyrene-9,10-oxide + Benzo[a]pyrene-7,8-oxide. Benzo[a]pyrene + NADPH + Oxygen + H+ <=> Benzo[a]pyrene-4,5-oxide + NADP+ + H2O (R07081, EC 1.14.14.1). Catalysed by cytochrome P450 family 1 subfamily B1: cyp1b1.
- 2,2-Dichloroacetaldehyde => S-(2,2-Dichloro-1-hydroxy)ethyl glutathione. 2,2-Dichloroacetaldehyde + Glutathione <=> S-(2,2-Dichloro-1-hydroxy)ethyl glutathione (R07091, EC 2.5.1.18). Catalysed by glutathione S-transferase: mgst3b, 104920428, 104920430, 104920431, mgst2, 104927422, gsto1, gstt1a, mgst1.2, gsta.1, mgst3a.
- 1,1-Dichloroethylene epoxide => 2-(S-Glutathionyl)acetyl chloride. 1,1-Dichloroethylene epoxide + Glutathione <=> 2-(S-Glutathionyl)acetyl chloride + Hydrochloric acid (R07092, EC 2.5.1.18). Catalysed by glutathione S-transferase: mgst3b, 104920428, 104920430, 104920431, mgst2, 104927422, gsto1, gstt1a, mgst1.2, gsta.1, mgst3a.
- 2-(S-Glutathionyl)acetyl chloride => 2-(S-Glutathionyl)acetyl glutathione. 2-(S-Glutathionyl)acetyl chloride + Glutathione <=> 2-(S-Glutathionyl)acetyl glutathione + Hydrochloric acid (R07094, EC 2.5.1.18). Catalysed by glutathione S-transferase: mgst3b, 104920428, 104920430, 104920431, mgst2, 104927422, gsto1, gstt1a, mgst1.2, gsta.1, mgst3a.
- Chloroacetyl chloride => S-(2-Chloroacetyl)glutathione. Chloroacetyl chloride + Glutathione <=> S-(2-Chloroacetyl)glutathione + Hydrochloric acid (R07093, EC 2.5.1.18). Catalysed by glutathione S-transferase: mgst3b, 104920428, 104920430, 104920431, mgst2, 104927422, gsto1, gstt1a, mgst1.2, gsta.1, mgst3a.
- Chloral hydrate => Trichloroacetate. Chloral hydrate + NAD+ <=> Trichloroacetate + NADH + H+ (R07104, EC 1.2.1.5). Catalysed by aldehyde dehydrogenase (NAD(P)+): aldh3b4 (104921301), aldh3b1 (104935243).
- Chloral hydrate => Trichloroethanol. Chloral hydrate + NADH + H+ <=> Trichloroethanol + NAD+ + H2O (R07105, EC 1.1.1.1). Catalysed by S-(hydroxymethyl)glutathione dehydrogenase / alcohol dehydrogenase: 104917907, 104917909, 104929592, 104929593, 109142206.
- Trichloroethanol <=> Trichloroethanol glucuronide. Trichloroethanol + UDP-glucuronate <=> Trichloroethanol glucuronide + UDP (R07106, EC 2.4.1.17). Catalysed by glucuronosyltransferase: 104919003, 104925036, 104926350, 104929206, 104938825, 104939222, 104939660, 109136658, 109142320, 109142844.
- Trichloroethene => S-(1,2-Dichlorovinyl)glutathione. Trichloroethene + Glutathione <=> S-(1,2-Dichlorovinyl)glutathione + Hydrochloric acid (R07100, EC 2.5.1.18). Catalysed by glutathione S-transferase: mgst3b, 104920428, 104920430, 104920431, mgst2, 104927422, gsto1, gstt1a, mgst1.2, gsta.1, mgst3a.
- 2-Bromoacetaldehyde => S-(Formylmethyl)glutathione. 2-Bromoacetaldehyde + Glutathione <=> S-(Formylmethyl)glutathione + Hydrobromic acid (R07116, EC 2.5.1.18). Catalysed by glutathione S-transferase: mgst3b, 104920428, 104920430, 104920431, mgst2, 104927422, gsto1, gstt1a, mgst1.2, gsta.1, mgst3a.
- 1,2-Dibromoethane => Glutathione episulfonium ion. 1,2-Dibromoethane + Glutathione + H+ <=> Glutathione episulfonium ion + 2 Hydrobromic acid (R07113, EC 2.5.1.18). Catalysed by glutathione S-transferase: mgst3b, 104920428, 104920430, 104920431, mgst2, 104927422, gsto1, gstt1a, mgst1.2, gsta.1, mgst3a.
- Aflatoxin B1-exo-8,9-epoxide => Aflatoxin B1exo-8,9-epoxide-GSH. Aflatoxin B1-exo-8,9-epoxide + Glutathione <=> Aflatoxin B1exo-8,9-epoxide-GSH (R09409, EC 2.5.1.18). Catalysed by glutathione S-transferase: mgst3b, 104920428, 104920430, 104920431, mgst2, 104927422, gsto1, gstt1a, mgst1.2, gsta.1, mgst3a.
- Aflatoxin B1-exo-8,9-epoxide => Aflatoxin B1 diol. Aflatoxin B1-exo-8,9-epoxide + H2O <=> Aflatoxin B1 diol (R09410, EC 3.3.2.9). Catalysed by microsomal epoxide hydrolase: ephx5, ephx1.
- Aflatoxin B1 dialdehyde <=> 1,2,3,4-Tetrahydro-alpha,7-dihydroxy-beta-(hydroxymethyl)-9-methoxy-3,4-dioxocyclopenta[c][1]benzopyran-6-propanal (R09412). Catalysed by aflatoxin B1 aldehyde reductase: akr7a3 (104919342).
- 1,2,3,4-Tetrahydro-alpha,7-dihydroxy-beta-(hydroxymethyl)-9-methoxy-3,4-dioxocyclopenta[c][1]benzopyran-6-propanal <=> 6-[2,3-Dihydroxy-1-(hydroxymethyl)propyl]-1,2-dihydro-7-hydroxy-9-methoxy-cyclopenta[c][1]benzopyran-3,4-dione (R09414). Catalysed by aflatoxin B1 aldehyde reductase: akr7a3.
- Aflatoxin B1 dialdehyde <=> alpha-(1,2-Dihydroxyethyl)-1,2,3,4-tetrahydro-7-hydroxy-9-methoxy-3,4-dioxocyclopenta[c][1]benzopyran-6-acetaldehyde (R09413). Catalysed by aflatoxin B1 aldehyde reductase: akr7a3.
- alpha-(1,2-Dihydroxyethyl)-1,2,3,4-tetrahydro-7-hydroxy-9-methoxy-3,4-dioxocyclopenta[c][1]benzopyran-6-acetaldehyde <=> 6-[2,3-Dihydroxy-1-(hydroxymethyl)propyl]-1,2-dihydro-7-hydroxy-9-methoxy-cyclopenta[c][1]benzopyran-3,4-dione (R09415). Catalysed by aflatoxin B1 aldehyde reductase: akr7a3.
- 7,12-Dimethylbenz[a]anthracene => 1a,11b-Dihydro-4,9-dimethylbenz[a]anthra[3,4-b]oxirene. 7,12-Dimethylbenz[a]anthracene + Oxygen + NADPH + H+ <=> 1a,11b-Dihydro-4,9-dimethylbenz[a]anthra[3,4-b]oxirene + H2O + NADP+ (R09416, EC 1.14.14.1). Catalysed by cytochrome P450 family 1 subfamily B1: cyp1b1.
- 1a,11b-Dihydro-4,9-dimethylbenz[a]anthra[3,4-b]oxirene => trans-3,4-Dihydro-3,4-dihydroxy-7,12-dimethylbenz[a]anthracene. 1a,11b-Dihydro-4,9-dimethylbenz[a]anthra[3,4-b]oxirene + H2O <=> trans-3,4-Dihydro-3,4-dihydroxy-7,12-dimethylbenz[a]anthracene (R09417, EC 3.3.2.9). Catalysed by microsomal epoxide hydrolase: ephx5, ephx1.
- trans-3,4-Dihydro-3,4-dihydroxy-7,12-dimethylbenz[a]anthracene => (1aalpha,2beta,3alpha,11calpha)-1a,2,3,11c-Tetrahydro-6,11-dimethylbenzo[6,7]phenanthro[3,4-b]oxirene-2,3-diol. trans-3,4-Dihydro-3,4-dihydroxy-7,12-dimethylbenz[a]anthracene + Oxygen + NADPH + H+ <=> (1aalpha,2beta,3alpha,11calpha)-1a,2,3,11c-Tetrahydro-6,11-dimethylbenzo[6,7]phenanthro[3,4-b]oxirene-2,3-diol + H2O + NADP+ (R09418, EC 1.14.14.1). Catalysed by cytochrome P450 family 1 subfamily B1: cyp1b1.
- 4-(N-Nitrosomethylamino)-1-(3-pyridyl)-1-butanone => 4-(Methylnitrosamino)-1-(3-pyridyl)-1-butanol. 4-(N-Nitrosomethylamino)-1-(3-pyridyl)-1-butanone + NADPH + H+ <=> 4-(Methylnitrosamino)-1-(3-pyridyl)-1-butanol + NADP+ (R09420, EC 1.1.1.146, 1.1.1.184). Catalysed by carbonyl reductase 1: cbr1 (104925597); corticosteroid 11-beta-dehydrogenase isozyme 1: hsd11b1la (104920644).
- Links 4-(Methylnitrosamino)-1-(3-pyridyl)-1-butanol and 4-(Methylnitrosamino)-1-(3-pyridyl)-1-butanol glucuronide. 4-(Methylnitrosamino)-1-(3-pyridyl)-1-butanol + UDP-glucuronate <=> 4-(Methylnitrosamino)-1-(3-pyridyl)-1-butanol glucuronide + UDP (R09426, EC 2.4.1.17). Catalysed by glucuronosyltransferase: 104919003, 104925036, 104926350, 104929206, 104938825, 104939222, 104939660, 109136658, 109142320, 109142844.
- Links 4-(Methylnitrosamino)-1-(3-pyridyl)-1-butanol and NNAL-N-glucuronide. 4-(Methylnitrosamino)-1-(3-pyridyl)-1-butanol + UDP-glucuronate <=> NNAL-N-glucuronide + UDP (R09427, EC 2.4.1.17). Catalysed by glucuronosyltransferase: 104919003, 104925036, 104926350, 104929206, 104938825, 104939222, 104939660, 109136658, 109142320, 109142844.
- 7,12-Dimethylbenz[a]anthracene => 7,12-Dimethylbenz[a]anthracene 5,6-oxide. 7,12-Dimethylbenz[a]anthracene + Oxygen + NADPH + H+ <=> 7,12-Dimethylbenz[a]anthracene 5,6-oxide + H2O + NADP+ (R09442, EC 1.14.14.1). Catalysed by cytochrome P450 family 1 subfamily B1: cyp1b1.
- 7,12-Dimethylbenz[a]anthracene 5,6-oxide => trans-5,6-Dihydro-5,6-dihydroxy-7,12-dimethylbenz[a]anthracene. 7,12-Dimethylbenz[a]anthracene 5,6-oxide + H2O <=> trans-5,6-Dihydro-5,6-dihydroxy-7,12-dimethylbenz[a]anthracene (R09443, EC 3.3.2.9). Catalysed by microsomal epoxide hydrolase: ephx5, ephx1.

Name of this pathway: Metabolism of xenobiotics by cytochrome P450 - Larimichthys crocea (large yellow croaker)
KEGG pathway lco00980
Class: Metabolism > Xenobiotics biodegradation and metabolism
